Pathway: Styrene degradation - Anaeromyxobacter paludicola
KEGG pathway apau00643
Organism: Anaeromyxobacter paludicola (Prokaryotes > Bacteria > Myxococcota > Anaeromyxobacter)
Derived from the reference map by orthology, which does not show that the pathway is active here.
Class: Metabolism > Xenobiotics biodegradation and metabolism

## Reactions
- Homogentisate => 4-Maleylacetoacetate. Homogentisate + Oxygen <=> 4-Maleylacetoacetate (R02519, EC 1.13.11.5). Catalysed by homogentisate 1,2-dioxygenase: AMPC_33490.
- 4-Fumarylacetoacetate => Fumarate + Acetoacetate. Acetoacetate + Fumarate <=> 4-Fumarylacetoacetate + H2O (R01364, EC 3.7.1.2). Catalysed by fumarylacetoacetate (FAA) hydrolase: AMPC_33470.
